EMBL GEMs Muricauda ruestringensis DSM 13258: Threonine and Lysine Metabolism
Organism: Muricauda ruestringensis DSM 13258
12 reactions and 15 genes.
The model file names no subsystems; reactions are grouped by the subsystem or pathway that their identifiers have in BiGG, VMH, KEGG or MetaCyc, so a group may be only a fragment of its pathway.

- L-Aspartate + ATP ⇌ 4-Phospho-L-aspartate + ADP in the cytosol. Aspartate kinase (EC 2.7.2.4), encoded by WP_014032974.1 or WP_014033766.1.
- L-Aspartate 4-semialdehyde + NADP+ + Phosphate ⇌ 4-Phospho-L-aspartate + H+ + NADPH in the cytosol. Aspartate-semialdehyde dehydrogenase (EC 1.2.1.11), encoded by WP_014032575.1.
- L-Allo-threonine + NADP+ ⇌ L-2-Amino-3-oxobutanoate + H+ + NADPH in the cytosol. L-allo-threonine dehydrogenase (EC 1.1.1.381), encoded by WP_014032500.1 or WP_014034033.1.
- L-Homoserine + NADP+ ⇌ L-Aspartate 4-semialdehyde + H+ + NADPH in the cytosol. Homoserine dehydrogenase (NADPH) (EC 1.1.1.3), encoded by WP_014033766.1.
- L-Aspartate 4-semialdehyde + Pyruvate → 2,3-Dihydrodipicolinate + H+ + 2 H2O in the cytosol. Dihydrodipicolinate synthase, encoded by WP_014031944.1 or WP_014034750.1.
- 2,3-Dihydrodipicolinate + H+ + NADPH → NADP+ + 2,3,4,5-Tetrahydrodipicolinate in the cytosol. Dihydrodipicolinate reductase (NADPH) (EC 1.3.1.26), encoded by WP_014031593.1.
- H2O + Succinyl-CoA + 2,3,4,5-Tetrahydrodipicolinate → CoA + N-Succinyl-2-L-amino-6-oxoheptanedioate in the cytosol. Tetrahydrodipicolinate succinylase (EC 2.3.1.117), encoded by WP_041801214.1.
- 2-Oxoglutarate + N-Succinyl-LL-2,6-diaminoheptanedioate ⇌ L-Glutamate + N-Succinyl-2-L-amino-6-oxoheptanedioate in the cytosol. Succinyldiaminopimelate transaminase (EC 2.6.1.17), encoded by WP_014033295.1.
- H2O + N-Succinyl-LL-2,6-diaminoheptanedioate → LL-2,6-Diaminoheptanedioate + Succinate in the cytosol. Succinyl-diaminopimelate desuccinylase (EC 3.5.1.18), encoded by WP_014031950.1 or WP_014032262.1.
- LL-2,6-Diaminoheptanedioate ⇌ Meso-2,6-Diaminoheptanedioate in the cytosol. Diaminopimelate epimerase (EC 5.1.1.7), encoded by WP_014031349.1.
- Meso-2,6-Diaminoheptanedioate + H+ → CO2 + L-Lysine in the cytosol. Diaminopimelate decarboxylase (EC 4.1.1.20), encoded by WP_014031694.1.
- H2O + O-Phospho-L-homoserine → Phosphate + L-Threonine in the cytosol. Threonine synthase (EC 4.2.3.1), encoded by WP_014033764.1.